Peptidoglycan biosynthesis in Clostridium chromiireducens

Class: Cell wall biogenesis. Proteins placed by automatic annotation (unreviewed entries).

Member: D-alanine--D-alanine ligase (EC 6.3.2.4). Genes: ddl_2 (CLCHR_23390, A0A1V4IPI0)
  2 D-alanine + ATP = D-alanyl-D-alanine + ADP + phosphate + H(+) [RHEA:11224]
Member: UDP-N-acetylmuramate dehydrogenase (EC 1.3.1.98). Genes: murB (CLCHR_03850, A0A1V4J0I9)
  UDP-N-acetyl-alpha-D-muramate + NADP(+) = UDP-N-acetyl-3-O-(1-carboxyvinyl)-alpha-D-glucosamine + NADPH + H(+) [RHEA:12248]
Member: glutamate racemase (EC 5.1.1.3). Genes: yrpC (CLCHR_09480, A0A1V4IYF3)
  L-glutamate = D-glutamate [RHEA:12813]
Member: UDP-N-acetylmuramoyl-L-alanine--D-glutamate ligase (EC 6.3.2.9). Genes: murD (CLCHR_10320, A0A1V4IY53)
  UDP-N-acetyl-alpha-D-muramoyl-L-alanine + D-glutamate + ATP = UDP-N-acetyl-alpha-D-muramoyl-L-alanyl-D-glutamate + ADP + phosphate + H(+) [RHEA:16429]
Member: UDP-N-acetylglucosamine 1-carboxyvinyltransferase (EC 2.5.1.7). Genes: murAB (CLCHR_36100, A0A1V4IGV9), murAA (CLCHR_13240, A0A1V4IW66)
  phosphoenolpyruvate + UDP-N-acetyl-alpha-D-glucosamine = UDP-N-acetyl-3-O-(1-carboxyvinyl)-alpha-D-glucosamine + phosphate [RHEA:18681]
Member: UDP-N-acetylmuramate--L-alanine ligase (EC 6.3.2.8). Genes: murC_1 (CLCHR_09940, A0A1V4IYI8)
  UDP-N-acetyl-alpha-D-muramate + L-alanine + ATP = UDP-N-acetyl-alpha-D-muramoyl-L-alanine + ADP + phosphate + H(+) [RHEA:23372]
Member: UDP-N-acetylmuramoyl-L-alanyl-D-glutamate--2,6-diaminopimelate ligase (EC 6.3.2.13). Genes: murE (CLCHR_24540, A0A1V4INR4)
  UDP-N-acetyl-alpha-D-muramoyl-L-alanyl-D-glutamate + meso-2,6-diaminopimelate + ATP = UDP-N-acetyl-alpha-D-muramoyl-L-alanyl-gamma-D-glutamyl-meso-2,6-diaminopimelate + ADP + phosphate + H(+) [RHEA:23676]
Member: peptidoglycan glycosyltransferase (EC 2.4.99.28). Genes: ponA (CLCHR_46650, A0A1V4I7A4)
  [GlcNAc-(1->4)-Mur2Ac(oyl-L-Ala-gamma-D-Glu-L-Lys-D-Ala-D-Ala)](n)-di-trans,octa-cis-undecaprenyl diphosphate + beta-D-GlcNAc-(1->4)-Mur2Ac(oyl-L-Ala-gamma-D-Glu-L-Lys-D-Ala-D-Ala)-di-trans,octa-cis-undecaprenyl diphosphate = [GlcNAc-(1->4)-Mur2Ac(oyl-L-Ala-gamma-D-Glu-L-Lys-D-Ala-D-Ala)](n+1)-di-trans,octa-cis-undecaprenyl diphosphate + di-trans,octa-cis-undecaprenyl diphosphate + H(+) [RHEA:23708]
Member: UDP-N-acetylmuramoyl-tripeptide--D-alanyl-D-alanine ligase (EC 6.3.2.10). Genes: murF (CLCHR_24530, A0A1V4INJ7)
  D-alanyl-D-alanine + UDP-N-acetyl-alpha-D-muramoyl-L-alanyl-gamma-D-glutamyl-meso-2,6-diaminopimelate + ATP = UDP-N-acetyl-alpha-D-muramoyl-L-alanyl-gamma-D-glutamyl-meso-2,6-diaminopimeloyl-D-alanyl-D-alanine + ADP + phosphate + H(+) [RHEA:28374]
Member: phospho-N-acetylmuramoyl-pentapeptide-transferase (EC 2.7.8.13). Genes: mraY (CLCHR_24520, A0A1V4IN43)
  UDP-N-acetyl-alpha-D-muramoyl-L-alanyl-gamma-D-glutamyl-meso-2,6-diaminopimeloyl-D-alanyl-D-alanine + di-trans,octa-cis-undecaprenyl phosphate = di-trans,octa-cis-undecaprenyl diphospho-N-acetyl-alpha-D-muramoyl-L-alanyl-D-glutamyl-meso-2,6-diaminopimeloyl-D-alanyl-D-alanine + UMP [RHEA:28386]
Member: undecaprenyldiphospho-muramoylpentapeptide beta-N-acetylglucosaminyltransferase (EC 2.4.1.227). Genes: murG_1 (CLCHR_12000, A0A1V4IXD2)
  di-trans,octa-cis-undecaprenyl diphospho-N-acetyl-alpha-D-muramoyl-L-alanyl-D-glutamyl-meso-2,6-diaminopimeloyl-D-alanyl-D-alanine + UDP-N-acetyl-alpha-D-glucosamine = di-trans,octa-cis-undecaprenyl diphospho-[N-acetyl-alpha-D-glucosaminyl-(1->4)]-N-acetyl-alpha-D-muramoyl-L-alanyl-D-glutamyl-meso-2,6-diaminopimeloyl-D-alanyl-D-alanine + UDP + H(+) [RHEA:31227]
Member: lipid II isoglutaminyl synthase (glutamine-hydrolyzing) (EC 6.3.5.13); glutaminase (EC 3.5.1.2). Genes: cobQ_1 (CLCHR_14650, A0A1V4IV05)
  beta-D-GlcNAc-(1->4)-Mur2Ac(oyl-L-Ala-gamma-D-Glu-L-Lys-D-Ala-D-Ala)-di-trans,octa-cis-undecaprenyl diphosphate + L-glutamine + ATP + H2O = beta-D-GlcNAc-(1->4)-Mur2Ac(oyl-L-Ala-D-isoglutaminyl-L-Lys-D-Ala-D-Ala)-di-trans,octa-cis-undecaprenyl diphosphate + L-glutamate + ADP + phosphate + H(+) [RHEA:57928]
  L-glutamine + H2O = L-glutamate + NH4(+) [RHEA:15889]
Member: lipid II isoglutaminyl synthase (glutamine-hydrolyzing) (EC 6.3.5.13). Genes: murC_2 (CLCHR_14640, A0A1V4IUQ6)
  beta-D-GlcNAc-(1->4)-Mur2Ac(oyl-L-Ala-gamma-D-Glu-L-Lys-D-Ala-D-Ala)-di-trans,octa-cis-undecaprenyl diphosphate + L-glutamine + ATP + H2O = beta-D-GlcNAc-(1->4)-Mur2Ac(oyl-L-Ala-D-isoglutaminyl-L-Lys-D-Ala-D-Ala)-di-trans,octa-cis-undecaprenyl diphosphate + L-glutamate + ADP + phosphate + H(+) [RHEA:57928]
  beta-D-GlcNAc-(1->4)-Mur2Ac(oyl-L-Ala-gamma-D-Glu-L-Lys-D-Ala-D-Ala)-di-trans,octa-cis-undecaprenyl diphosphate + ATP = beta-D-GlcNAc-(1->4)-Mur2Ac(oyl-L-Ala-gamma-D-O-P-Glu-L-Lys-D-Ala-D-Ala)-di-trans,octa-cis-undecaprenyl diphosphate + ADP [RHEA:59488]
  beta-D-GlcNAc-(1->4)-Mur2Ac(oyl-L-Ala-gamma-D-O-P-Glu-L-Lys-D-Ala-D-Ala)-di-trans,octa-cis-undecaprenyl diphosphate + NH4(+) = beta-D-GlcNAc-(1->4)-Mur2Ac(oyl-L-Ala-D-isoglutaminyl-L-Lys-D-Ala-D-Ala)-di-trans,octa-cis-undecaprenyl diphosphate + phosphate + H(+) [RHEA:57932]
Other members. Genes: yciB_3 (CLCHR_42770, A0A1V4ICP3), dacF (CLCHR_41770, A0A1V4ID88), dacB_2 (CLCHR_36850, A0A1V4IGG9), yciB_2 (CLCHR_34420, A0A1V4II11), yciB_1 (CLCHR_29570, A0A1V4IKC1), CLCHR_18470 (A0A1V4ITJ4), CLCHR_12890 (A0A1V4IW97), CLCHR_10650 (A0A1V4IXC0), CLCHR_10630 (A0A1V4IY15), murJ (CLCHR_05610, A0A1V4J1N5)
